Pathway: Folate biosynthesis - Desulfovibrio piger
KEGG pathway dpg00790
Organism: Desulfovibrio piger (Prokaryotes > Bacteria > Thermodesulfobacteriota > Desulfovibrio)
Derived from the reference map by orthology, which does not show that the pathway is active here.
Only part of this genome's gene assignments is listed here.
Class: Metabolism > Metabolism of cofactors and vitamins

[Reactions]
  Dihydropteroate => Dihydrofolate. ATP + Dihydropteroate + L-Glutamate <=> ADP + Orthophosphate + Dihydrofolate (R02237, EC 6.3.2.12, 6.3.2.17). Catalysed by dihydrofolate synthase / folylpolyglutamate synthase: DESPIGER_0008.
  GTP => 2,5-Diamino-6-(5-phospho-D-ribosylamino)pyrimidin-4(3H)-one. GTP + 4 H2O <=> Formate + 2,5-Diamino-6-(5-phospho-D-ribosylamino)pyrimidin-4(3H)-one + 2 Orthophosphate (R00425, EC 3.5.4.25). Catalysed by 3,4-dihydroxy 2-butanone 4-phosphate synthase / GTP cyclohydrolase II: DESPIGER_2274.
  7,8-Dihydroneopterin 3'-triphosphate => 6-Carboxy-5,6,7,8-tetrahydropterin. 7,8-Dihydroneopterin 3'-triphosphate + H2O <=> 6-Carboxy-5,6,7,8-tetrahydropterin + Acetaldehyde + Triphosphate (R09959, EC 4.1.2.50). Catalysed by 6-pyruvoyltetrahydropterin/6-carboxytetrahydropterin synthase: DESPIGER_2411.
  7,8-Dihydroneopterin 3'-triphosphate => 6-Pyruvoyltetrahydropterin. 7,8-Dihydroneopterin 3'-triphosphate <=> 6-Pyruvoyltetrahydropterin + Triphosphate (R04286, EC 4.2.3.12). Catalysed by 6-pyruvoyltetrahydropterin/6-carboxytetrahydropterin synthase: DESPIGER_2411.
  Molybdopterin => Adenylated molybdopterin. ATP + Molybdopterin <=> Diphosphate + Adenylated molybdopterin (R09726, EC 2.7.7.75). Catalysed by molybdopterin adenylyltransferase: DESPIGER_2535.
  Tetrahydrofolate <=> THF-L-glutamate. ATP + Tetrahydrofolate + L-Glutamate <=> ADP + Orthophosphate + THF-L-glutamate (R00942, EC 6.3.2.17). Catalysed by dihydrofolate synthase / folylpolyglutamate synthase: DESPIGER_0008.
  THF-polyglutamate <=> THF-polyglutamate. ATP + THF-polyglutamate(n) + L-Glutamate <=> ADP + Orthophosphate + THF-polyglutamate(n+1) (R04241, EC 6.3.2.17). Catalysed by dihydrofolate synthase / folylpolyglutamate synthase: DESPIGER_0008.

[Modules complete in this genome]
  PreQ1 biosynthesis, GTP => 7-Aminomethyl-7-deazaguanine (M00988)
